Organism: Cicer arietinum

Inferred computationally, by protein orthology, from the curated rice pathway; names of forms and residue numbers follow that pathway's proteins.

Steps:

Step 1: (+)-abscisic acid 8'-hydroxylase
Inputs: ABA + NADPH + H+ + O2
Outputs: 8'-hydroxyabscisate + NADP+ + H2O
Location: cytosol
Catalyst: Homologues of cytochrome P450 (LOC_OS02G47470.1), (+)-abscisic acid 8'-hydroxylase activity (EC 1.14.14.137)
Where:
  ABA = (+)-abscisate
  Homologues of cytochrome P450 (LOC_OS02G47470.1) = any of Ca_10666, Ca_22446, Ca_09850, Ca_06449

Participating genes (4): Ca_06449, Ca_09850, Ca_10666, Ca_22446

These steps make up the pathway: Phaseic acid biosynthesis
Plant Reactome R-CAR-1119609; GO: phaseic acid biosynthetic process (GO:0010379)

Parent pathway: Secondary metabolism